Organism: Vibrio inusitatus NBRC 102082. Proteins placed by automatic annotation (unreviewed entries).

Member: 3-deoxy-8-phosphooctulonate synthase (EC 2.5.1.55). Genes: kdsA (VIN01S_23310, A0A4Y3HWS6)
  D-arabinose 5-phosphate + phosphoenolpyruvate + H2O = 3-deoxy-alpha-D-manno-2-octulosonate-8-phosphate + phosphate [RHEA:14053]
Member: Kdo2-lipid IVA acyltransferase (EC 2.3.1.241). Genes: lpxL (VIN01S_29000, A0A4Y3HY83), lpxL (VIN01S_29010, A0A4Y3HYC1)
  an alpha-Kdo-(2->4)-alpha-Kdo-(2->6)-lipid IVA + a fatty acyl-[ACP] = an alpha-Kdo-(2->4)-alpha-Kdo-(2->6)-(acyl)-lipid IVA + holo-[ACP] [RHEA:69396]
Member: acyl-Kdo2-lipid IVA acyltransferase (EC 2.3.1.243). Genes: lpxM (VIN01S_21240, A0A4Y3HX79)
  an alpha-Kdo-(2->4)-alpha-Kdo-(2->6)-(acyl)-lipid IVA + a fatty acyl-[ACP] = an alpha-Kdo-(2->4)-alpha-Kdo-(2->6)-lipid A + holo-[ACP] [RHEA:69400]

Pathway: lipopolysaccharide biosynthesis (bacterial outer membrane biogenesis) in Vibrio inusitatus NBRC 102082.
